A KEGG organism pathway
Organism: Galleria mellonella (greater wax moth) (Eukaryotes > Animals > Insects > Lepidoptera)
The steps and any description are KEGG's general ones. This genome's genes are matched to them by orthology.
Only part of this genome's gene assignments is listed here.

Reaction sequence 1
Step 1: GDP-mannose => GDP-4-dehydro-6-deoxy-D-mannose. GDP-mannose <=> GDP-4-dehydro-6-deoxy-D-mannose + H2O (R00888, EC 4.2.1.47). Catalysed by GDPmannose 4,6-dehydratase: Gmd (113512853).
Step 2: GDP-4-dehydro-6-deoxy-D-mannose => GDP-L-fucose. GDP-L-fucose + NADP+ <=> GDP-4-dehydro-6-deoxy-D-mannose + NADPH + H+ (R05692, EC 1.1.1.271). Catalysed by GDP-L-fucose synthase: Gmer (113518863).

Reaction sequence 2 (genes listed for only part of it)
Step 1: D-Mannose => D-Mannose 6-phosphate. ATP + D-Mannose <=> ADP + D-Mannose 6-phosphate (R01326, EC 2.7.1.1). Catalysed by hexokinase: Hex-A (113509732).
Step 2: D-Mannose 6-phosphate <=> D-Mannose 1-phosphate (R01818, EC 5.4.2.8). Catalysed by phosphomannomutase: Pmm2 (113513861).
Step 3: D-Mannose 1-phosphate => GDP-mannose. Reaction R00885.

Further reactions
* D-Fructose => D-Fructose 6-phosphate. ATP + D-Fructose <=> ADP + D-Fructose 6-phosphate (R00760, EC 2.7.1.1). Catalysed by hexokinase: Hex-A.
* D-Fructose 6-phosphate => D-Fructose 1,6-bisphosphate. ATP + D-Fructose 6-phosphate <=> ADP + D-Fructose 1,6-bisphosphate (R00756, EC 2.7.1.11). Catalysed by 6-phosphofructokinase 1: Pfk (113518571).
* D-Fructose 1,6-bisphosphate => D-Fructose 6-phosphate. D-Fructose 1,6-bisphosphate + H2O <=> D-Fructose 6-phosphate + Orthophosphate (R00762, EC 3.1.3.11). Catalysed by fructose-1,6-bisphosphatase I: fbp (113510666).
* D-Fructose 1,6-bisphosphate <=> D-Glyceraldehyde 3-phosphate. D-Fructose 1,6-bisphosphate <=> Glycerone phosphate + D-Glyceraldehyde 3-phosphate (R01068, EC 4.1.2.13). Catalysed by fructose-bisphosphate aldolase, class I: 113515179, 113518448, 128201790.
* D-Glyceraldehyde 3-phosphate <=> Glycerone phosphate (R01015, EC 5.3.1.1). Catalysed by triosephosphate isomerase (TIM): Tpi (113521080).
* beta-D-Fructose 2,6-bisphosphate => D-Fructose 6-phosphate. beta-D-Fructose 2,6-bisphosphate + H2O <=> D-Fructose 6-phosphate + Orthophosphate (R00763, EC 3.1.3.46). Catalysed by 6-phosphofructo-2-kinase / fructose-2,6-biphosphatase 3: 113515986; 6-phosphofructo-2-kinase / fructose-2,6-biphosphatase 2: Pfrx (113520497).
* D-Fructose 1-phosphate <=> Glycerone phosphate + D-Glyceraldehyde (R02568, EC 4.1.2.13). Catalysed by fructose-bisphosphate aldolase, class I: 113515179, 113518448, 128201790.
* beta-D-Fructose 2,6-bisphosphate => beta-D-Fructose 6-phosphate. beta-D-Fructose 2,6-bisphosphate + H2O <=> beta-D-Fructose 6-phosphate + Orthophosphate (R02731, EC 3.1.3.46). Catalysed by 6-phosphofructo-2-kinase / fructose-2,6-biphosphatase 3: 113515986.
* D-Sorbitol <=> alpha-D-Glucose. D-Sorbitol + NADP+ <=> alpha-D-Glucose + NADPH + H+ (R01787, EC 1.1.1.21). Catalysed by aldehyde reductase: 113511526.
* alpha-D-Glucose <=> D-Fructose (R00878, EC 5.3.1.5). Catalysed by xylose isomerase: 113517785.
* L-Fuconate => 2-Dehydro-3-deoxy-L-fuconate. L-Fuconate <=> 2-Dehydro-3-deoxy-L-fuconate + H2O (R03688, EC 4.2.1.68). Catalysed by L-fuconate dehydratase: 113518240.

Name of this pathway: Fructose and mannose metabolism - Galleria mellonella (greater wax moth)
KEGG pathway gmw00051
Class: Metabolism > Carbohydrate metabolism

Modules complete in this genome
* GDP-L-Fuc biosynthesis, GDP-Man => GDP-L-Fuc (M01016)
* GDP-Man biosynthesis, Man => GDP-Man (M01015)
* GDP-Man biosynthesis, Fru-6P => GDP-Man (M01000)
